Solute transport > primary active transport > ABC superfamily > ABC1 family
Lotus japonicus, MapMan bin assignment (PLAZA 5.0)

Identifier: 24.1.3.1
Parent bin: Solute transport > primary active transport > ABC superfamily
Child terms with annotated genes: Solute transport > primary active transport > ABC superfamily > ABC1 family > subfamily ABCB transporter (28); Solute transport > primary active transport > ABC superfamily > ABC1 family > subfamily ABCC transporter (23); Solute transport > primary active transport > ABC superfamily > ABC1 family > subfamily ABCD transporter (2)

Solute transport > primary active transport > ABC superfamily > ABC1 family > subfamily ABCB transporter (28):
- Lj5g0025633
- Lj5g0018225
- LjContig00141g0025258
- Lj5g0001125
- Lj6g0024480
- Lj3g0016970
- Lj1g0011982
- Lj6g0014774
- Lj1g0014306
- Lj6g0020711
- Lj1g0025767
- Lj2g0025427
- Lj1g0014456
- Lj2g0025614
- Lj4g0008893
- Lj2g0024904
- Lj2g0006610
- Lj5g0019598
- Lj5g0000141
- Lj3g0000443
- Lj2g0020862
- Lj4g0022546
- Lj1g0012222
- Lj4g0010884
- Lj4g0010213
- Lj3g0020583
- Lj2g0015007
- Lj2g0005446

Solute transport > primary active transport > ABC superfamily > ABC1 family > subfamily ABCC transporter (23):
Lj2g0010856, Lj3g0003674, Lj5g0015571, Lj3g0004265, Lj5g0019036, Lj1g0025205, LjContig00081g0020592, Lj1g0000995, Lj4g0004517, Lj6g0018952, Lj2g0002994, Lj4g0014238, Lj6g0006627, Lj5g0010778, Lj2g0023948, Lj2g0013443, Lj6g0010751, Lj2g0027120, Lj3g0011820, Lj2g0010606, Lj6g0000188, Lj3g0008200, Lj5g0008075

Solute transport > primary active transport > ABC superfamily > ABC1 family > subfamily ABCD transporter (2):
- Lj3g0022291
- Lj6g0023245
